A KEGG organism pathway
Organism: Buttiauxella sp. 3AFRM03 (Prokaryotes > Bacteria > Enterobacteria > Buttiauxella)
Genes are placed on KEGG's reference pathway by orthology. The organism may not use every step.

## Reaction sequence 1
1. L-Glutamine => Carbamoyl phosphate. 2 ATP + L-Glutamine + HCO3- + H2O <=> 2 ADP + Orthophosphate + L-Glutamate + Carbamoyl phosphate (R00575, EC 6.3.5.5). Catalysed by carbamoyl-phosphate synthase large subunit: D8682_19115; carbamoyl-phosphate synthase small subunit: D8682_19110.
2. Carbamoyl phosphate => N-Carbamoyl-L-aspartate. Carbamoyl phosphate + L-Aspartate <=> Orthophosphate + N-Carbamoyl-L-aspartate (R01397, EC 2.1.3.2). Catalysed by aspartate carbamoyltransferase catalytic subunit: pyrB (D8682_18325); aspartate carbamoyltransferase regulatory subunit: D8682_18320.
3. N-Carbamoyl-L-aspartate <=> (S)-Dihydroorotate. (S)-Dihydroorotate + H2O <=> N-Carbamoyl-L-aspartate (R01993, EC 3.5.2.3). Catalysed by dihydroorotase: D8682_06870, D8682_12850.
4. (S)-Dihydroorotate <=> Orotate. (S)-Dihydroorotate + Quinone <=> Orotate + Hydroquinone (R01868, EC 1.3.5.2). Catalysed by dihydroorotate dehydrogenase: D8682_07460.
5. Orotate + 5-Phospho-alpha-D-ribose 1-diphosphate <=> Orotidine 5'-phosphate. Orotidine 5'-phosphate + Diphosphate <=> Orotate + 5-Phospho-alpha-D-ribose 1-diphosphate (R01870, EC 2.4.2.10). Catalysed by orotate phosphoribosyltransferase: D8682_15250.
6. Orotidine 5'-phosphate => UMP. Orotidine 5'-phosphate <=> UMP + CO2 (R00965, EC 4.1.1.23). Catalysed by orotidine-5'-phosphate decarboxylase: D8682_03695.

## Reaction sequence 2
1. UDP => dUDP. dUDP + Thioredoxin disulfide + H2O <=> Thioredoxin + UDP (R02018, EC 1.17.4.1). Catalysed by ribonucleoside-diphosphate reductase alpha chain: D8682_08850, nrdE (D8682_20635); ribonucleoside-diphosphate reductase beta chain: D8682_08855, nrdF (D8682_20630).
2. dUDP <=> dUTP. ATP + dUDP <=> ADP + dUTP (R02331, EC 2.7.4.6). Catalysed by nucleoside-diphosphate kinase: D8682_21565.
3. dUTP => dUMP. dUTP + H2O <=> dUMP + Diphosphate (R02100, EC 3.6.1.23). Catalysed by dUTP diphosphatase: D8682_15240.
4. dUMP => dTMP. dUMP + 5,10-Methylenetetrahydrofolate <=> Dihydrofolate + dTMP (R02101, EC 2.1.1.45). Catalysed by thymidylate synthase: D8682_20070.
5. dTMP => dTDP. ATP + dTMP <=> ADP + dTDP (R02094, EC 2.7.4.9). Catalysed by dTMP kinase: D8682_06530.
6. dTDP <=> dTTP. ATP + dTDP <=> ADP + dTTP (R02093, EC 2.7.4.6). Catalysed by nucleoside-diphosphate kinase: D8682_21565.

## Reaction sequence 3
1. UMP <=> UDP. ATP + UMP <=> ADP + UDP (R00158, EC 2.7.4.22). Catalysed by uridylate kinase: D8682_11115.
2. UDP <=> UTP. ATP + UDP <=> ADP + UTP (R00156, EC 2.7.4.6). Catalysed by nucleoside-diphosphate kinase: D8682_21565.
3. UTP => CTP. ATP + UTP + Ammonia <=> ADP + Orthophosphate + CTP (R00571, EC 6.3.4.2). Catalysed by CTP synthase: pyrG (D8682_20285). Alternatively: ATP + UTP + L-Glutamine + H2O <=> ADP + Orthophosphate + CTP + L-Glutamate (R00573, EC 6.3.4.2). Catalysed by CTP synthase: pyrG.
4. CTP <=> CDP. ATP + CDP <=> ADP + CTP (R00570, EC 2.7.4.6). Catalysed by nucleoside-diphosphate kinase: D8682_21565.

## Reaction sequence 4
1. ADP => dADP. dADP + Thioredoxin disulfide + H2O <=> Thioredoxin + ADP (R02017, EC 1.17.4.1). Catalysed by ribonucleoside-diphosphate reductase alpha chain: D8682_08850, nrdE; ribonucleoside-diphosphate reductase beta chain: D8682_08855, nrdF.
2. dADP => dATP. ATP + dADP <=> ADP + dATP (R01137, EC 2.7.4.6). Catalysed by nucleoside-diphosphate kinase: D8682_21565.
3. New starting compound: GDP => dGDP. dGDP + Thioredoxin disulfide + H2O <=> GDP + Thioredoxin (R02019, EC 1.17.4.1). Catalysed by ribonucleoside-diphosphate reductase alpha chain: D8682_08850, nrdE; ribonucleoside-diphosphate reductase beta chain: D8682_08855, nrdF.
4. dGDP => dGTP. ATP + dGDP <=> ADP + dGTP (R01857, EC 2.7.4.6). Catalysed by nucleoside-diphosphate kinase: D8682_21565.
5. New starting compound: CDP => dCDP. dCDP + Thioredoxin disulfide + H2O <=> Thioredoxin + CDP (R02024, EC 1.17.4.1). Catalysed by ribonucleoside-diphosphate reductase alpha chain: D8682_08850, nrdE; ribonucleoside-diphosphate reductase beta chain: D8682_08855, nrdF.
6. dCDP <=> dCTP. ATP + dCDP <=> ADP + dCTP (R02326, EC 2.7.4.6). Catalysed by nucleoside-diphosphate kinase: D8682_21565.
7. New starting compound: UDP => dUDP. Reaction R02018 (D8682_08850, nrdE, D8682_08855, nrdF), as in step 1 of reaction sequence 2.
8. dUDP <=> dUTP. Reaction R02331 (D8682_21565), as in step 2 of reaction sequence 2.

## Reaction sequence 5 (genes listed for only part of it)
1. Uracil => (Z)-3-Ureidoacrylate peracid. Uracil + Reduced FMN + Oxygen <=> (Z)-3-Ureidoacrylate peracid + FMN (R09936, EC 1.14.99.46). Catalysed by pyrimidine oxygenase: rutA (D8682_07195); flavin reductase: rutF (D8682_07220), D8682_22175.
2. (Z)-3-Ureidoacrylate peracid => (Z)-3-Peroxyaminoacrylate. (Z)-3-Ureidoacrylate peracid + H2O <=> (Z)-3-Peroxyaminoacrylate + Carbamate (R09947, EC 3.5.1.110). Catalysed by ureidoacrylate peracid hydrolase: rutB (D8682_07200).
3. (Z)-3-Peroxyaminoacrylate => Aminoacrylate. Reaction R09982. No gene is listed for this step.
4. Aminoacrylate => 3-Oxopropanoate. Aminoacrylate + H2O <=> 3-Oxopropanoate + Ammonia (R09983, EC 3.5.1.-). Catalysed by aminoacrylate hydrolase: rutD (D8682_07210).
5. 3-Oxopropanoate => 3-Hydroxypropanoate. 3-Hydroxypropanoate + NADP+ <=> 3-Oxopropanoate + NADPH + H+ (R09289, EC 1.1.1.-). Catalysed by 3-hydroxypropanoate dehydrogenase: D8682_07215; 3-hydroxy acid dehydrogenase / malonic semialdehyde reductase: ydfG (D8682_03860).

## Further reactions
Uracil => UMP. UMP + Diphosphate <=> Uracil + 5-Phospho-alpha-D-ribose 1-diphosphate (R00966, EC 2.4.2.9). Catalysed by uracil phosphoribosyltransferase: D8682_21690.
UMP => Uridine. UMP + H2O <=> Uridine + Orthophosphate (R00963, EC 3.1.3.5, 3.1.3.-). Catalysed by 5'-nucleotidase: D8682_09050; 5'/3'-nucleotidase: surE (D8682_20415); pyrimidine 5'-nucleotidase: D8682_18710; 5'-nucleotidase / UDP-sugar diphosphatase: D8682_10045.
Uridine => UMP. ATP + Uridine <=> ADP + UMP (R00964, EC 2.7.1.48). Catalysed by uridine kinase: D8682_23880.
UMP => Uracil. UMP + H2O <=> Uracil + D-Ribose 5-phosphate (R12955, EC 3.2.2.10). Catalysed by pyrimidine/purine-5'-nucleotide nucleosidase: D8682_20215.
Uridine => UMP. UTP + Uridine <=> UDP + UMP (R00967). Catalysed by uridine kinase: D8682_23880.
Uridine => UMP. GTP + Uridine <=> GDP + UMP (R00968, EC 2.7.1.48). Catalysed by uridine kinase: D8682_23880.
Uridine => UMP. ITP + Uridine <=> IDP + UMP (R00970). Catalysed by uridine kinase: D8682_23880.
Uridine <=> Uracil. Uridine + Orthophosphate <=> Uracil + alpha-D-Ribose 1-phosphate (R01876, EC 2.4.2.2, 2.4.2.3). Catalysed by uridine phosphorylase: D8682_14505; purine/pyrimidine-nucleoside phosphorylase: D8682_10600.
Uridine => UMP. dGTP + Uridine <=> dGDP + UMP (R01880). Catalysed by uridine kinase: D8682_23880.
Uridine => UMP. dTTP + Uridine <=> dTDP + UMP (R02097). Catalysed by uridine kinase: D8682_23880.
Uridine => UMP. dCTP + Uridine <=> dCDP + UMP (R02327). Catalysed by uridine kinase: D8682_23880.
Uridine => UMP. dUTP + Uridine <=> dUDP + UMP (R02332). Catalysed by uridine kinase: D8682_23880.
dUMP => dUDP. ATP + dUMP <=> ADP + dUDP (R02098, EC 2.7.4.9). Catalysed by dTMP kinase: D8682_06530.
dUMP => Deoxyuridine. dUMP + H2O <=> Deoxyuridine + Orthophosphate (R02102, EC 3.1.3.5, 3.1.3.89, 3.1.3.-). Catalysed by 5'-nucleotidase: D8682_09050; 5'/3'-nucleotidase: surE; 5'-deoxynucleotidase: D8682_22600; pyrimidine 5'-nucleotidase: D8682_18710; 5'-nucleotidase / UDP-sugar diphosphatase: D8682_10045.
Deoxyuridine => dUMP. ATP + Deoxyuridine <=> ADP + dUMP (R02099, EC 2.7.1.21). Catalysed by thymidine kinase: D8682_26055.
Deoxyuridine <=> Uracil. Deoxyuridine + Orthophosphate <=> Uracil + 2-Deoxy-D-ribose 1-phosphate (R02484, EC 2.4.2.3, 2.4.2.4). Catalysed by uridine phosphorylase: D8682_14505; thymidine phosphorylase: deoA (D8682_18750).
dTMP => Thymidine. dTMP + H2O <=> Thymidine + Orthophosphate (R01569, EC 3.1.3.5, 3.1.3.89, 3.1.3.-). Catalysed by 5'-nucleotidase: D8682_09050; 5'/3'-nucleotidase: surE; 5'-deoxynucleotidase: D8682_22600; pyrimidine 5'-nucleotidase: D8682_18710; 5'-nucleotidase / UDP-sugar diphosphatase: D8682_10045.
Thymidine => dTMP. ATP + Thymidine <=> ADP + dTMP (R01567, EC 2.7.1.21). Catalysed by thymidine kinase: D8682_26055.
dTMP => Thymine. dTMP + H2O <=> Thymine + 2-Deoxy-D-ribose 1-phosphate (R12956, EC 3.2.2.10). Catalysed by pyrimidine/purine-5'-nucleotide nucleosidase: D8682_20215.
Thymidine <=> Thymine + 2-Deoxy-D-ribose 1-phosphate. Thymidine + Orthophosphate <=> Thymine + 2-Deoxy-D-ribose 1-phosphate (R01570, EC 2.4.2.2, 2.4.2.4). Catalysed by thymidine phosphorylase: deoA; purine/pyrimidine-nucleoside phosphorylase: D8682_10600.
dTTP => dTMP. dTTP + H2O <=> dTMP + Diphosphate (R11323, EC 3.6.1.9, 3.6.1.-). Catalysed by nucleoside triphosphate diphosphatase: D8682_20280; nucleoside triphosphate pyrophosphatase: D8682_17800.
Ureidoacrylate => Aminoacrylate + Carbamate. Ureidoacrylate + H2O <=> Aminoacrylate + Carbamate (R09980, EC 3.5.1.110). Catalysed by ureidoacrylate peracid hydrolase: rutB.
UTP => UMP. UTP + H2O <=> UMP + Diphosphate (R00662, EC 3.6.1.9, 3.6.1.-). Catalysed by nucleoside triphosphate diphosphatase: D8682_20280; nucleoside triphosphate pyrophosphatase: D8682_17800; UTP pyrophosphatase: D8682_18435.
UTP => dUTP. UTP + Formate <=> dUTP + CO2 + H2O (R11635, EC 1.1.98.6). Catalysed by ribonucleoside-triphosphate reductase (formate): D8682_18255.
CTP => CMP. CTP + H2O <=> CMP + Diphosphate (R00515, EC 3.6.1.65, 3.6.1.9, 3.6.1.-). Catalysed by nucleoside triphosphate diphosphatase: D8682_20280; nucleoside triphosphate pyrophosphatase: D8682_17800; (d)CTP diphosphatase: D8682_24895.
CMP => Cytosine. CMP + H2O <=> Cytosine + D-Ribose 5-phosphate (R00510, EC 3.2.2.10). Catalysed by pyrimidine/purine-5'-nucleotide nucleosidase: D8682_20215.
Cytosine => Uracil. Cytosine + H2O <=> Uracil + Ammonia (R00974, EC 3.5.4.1). Catalysed by cytosine/creatinine deaminase: D8682_17190.
Cytosine <=> Cytidine. Cytidine + Orthophosphate <=> Cytosine + alpha-D-Ribose 1-phosphate (R02296, EC 2.4.2.2). Catalysed by purine/pyrimidine-nucleoside phosphorylase: D8682_10600.
Cytidine => CMP. ATP + Cytidine <=> ADP + CMP (R00513, EC 2.7.1.48). Catalysed by uridine kinase: D8682_23880.
CMP => Cytidine. CMP + H2O <=> Cytidine + Orthophosphate (R00511, EC 3.1.3.5, 3.1.3.-). Catalysed by 5'-nucleotidase: D8682_09050; 5'/3'-nucleotidase: surE; pyrimidine 5'-nucleotidase: D8682_18710; 5'-nucleotidase / UDP-sugar diphosphatase: D8682_10045.
Cytidine => CMP. UTP + Cytidine <=> UDP + CMP (R00516). Catalysed by uridine kinase: D8682_23880.
CMP <=> CDP. ATP + CMP <=> ADP + CDP (R00512, EC 2.7.4.25). Catalysed by CMP/dCMP kinase: D8682_07610.
dCTP => dCMP. dCTP + H2O <=> dCMP + Diphosphate (R01668, EC 3.6.1.65). Catalysed by (d)CTP diphosphatase: D8682_24895.
dCMP => Deoxycytidine. dCMP + H2O <=> Deoxycytidine + Orthophosphate (R01664, EC 3.1.3.5, 3.1.3.89, 3.1.3.-). Catalysed by 5'-nucleotidase: D8682_09050; 5'/3'-nucleotidase: surE; 5'-deoxynucleotidase: D8682_22600; pyrimidine 5'-nucleotidase: D8682_18710; 5'-nucleotidase / UDP-sugar diphosphatase: D8682_10045.
dCMP <=> dCDP. ATP + dCMP <=> ADP + dCDP (R01665, EC 2.7.4.25). Catalysed by CMP/dCMP kinase: D8682_07610.
2'-Deoxy-5-hydroxymethylcytidine-5'-diphosphate => 2'-Deoxy-5-hydroxymethylcytidine-5'-triphosphate. 2'-Deoxy-5-hydroxymethylcytidine-5'-diphosphate + ATP <=> 2'-Deoxy-5-hydroxymethylcytidine-5'-triphosphate + ADP (R00139, EC 2.7.4.6). Catalysed by nucleoside-diphosphate kinase: D8682_21565.
Deoxycytidine => Deoxyuridine. Deoxycytidine + H2O <=> Deoxyuridine + Ammonia (R02485, EC 3.5.4.5). Catalysed by cytidine deaminase: D8682_23210.
dCTP => dUTP. dCTP + H2O <=> dUTP + Ammonia (R02325, EC 3.5.4.13). Catalysed by dCTP deaminase: D8682_23885.
Cytidine => CMP. GTP + Cytidine <=> GDP + CMP (R00517, EC 2.7.1.48). Catalysed by uridine kinase: D8682_23880.
Cytidine => CMP. dATP + Cytidine <=> dADP + CMP (R01548). Catalysed by uridine kinase: D8682_23880.
Cytidine => Uridine. Cytidine + H2O <=> Uridine + Ammonia (R01878, EC 3.5.4.5). Catalysed by cytidine deaminase: D8682_23210.
Cytidine => CMP. dGTP + Cytidine <=> dGDP + CMP (R02091). Catalysed by uridine kinase: D8682_23880.
Cytidine => CMP. dCTP + Cytidine <=> dCDP + CMP (R02371). Catalysed by uridine kinase: D8682_23880.
Cytidine => CMP. dUTP + Cytidine <=> dUDP + CMP (R02372). Catalysed by uridine kinase: D8682_23880.
CTP => dCTP. CTP + Formate <=> dCTP + CO2 + H2O (R11636, EC 1.1.98.6). Catalysed by ribonucleoside-triphosphate reductase (formate): D8682_18255.
5-Methylcytosine => Thymine. 5-Methylcytosine + H2O <=> Thymine + Ammonia (R01411, EC 3.5.4.1). Catalysed by cytosine/creatinine deaminase: D8682_17190.
2',3'-Cyclic UMP => 3'-UMP. 2',3'-Cyclic UMP + H2O <=> 3'-UMP (R03538, EC 3.1.4.16). Catalysed by 2',3'-cyclic-nucleotide 2'-phosphodiesterase / 3'-nucleotidase: D8682_13110.
3'-UMP => Uridine. 3'-UMP + H2O <=> Uridine + Orthophosphate (R01877, EC 3.1.3.6). Catalysed by 2',3'-cyclic-nucleotide 2'-phosphodiesterase / 3'-nucleotidase: D8682_13110; 5'/3'-nucleotidase: surE.
2',3'-Cyclic CMP => 3'-CMP. 2',3'-Cyclic CMP + H2O <=> 3'-CMP (R03929, EC 3.1.4.16). Catalysed by 2',3'-cyclic-nucleotide 2'-phosphodiesterase / 3'-nucleotidase: D8682_13110.
3'-CMP => Cytidine. 3'-CMP + H2O <=> Cytidine + Orthophosphate (R02370, EC 3.1.3.6). Catalysed by 2',3'-cyclic-nucleotide 2'-phosphodiesterase / 3'-nucleotidase: D8682_13110; 5'/3'-nucleotidase: surE.

Name of this pathway: Pyrimidine metabolism - Buttiauxella sp. 3AFRM03
KEGG pathway buf00240
Class: Metabolism > Nucleotide metabolism

## Modules complete in this genome
De novo pyrimidine biosynthesis, glutamine (+ PRPP) => UMP (M00051)
Pyrimidine ribonucleotide biosynthesis, UMP => UDP/UTP,CDP/CTP (M00052)
Deoxyribonucleotide biosynthesis, ADP/GDP/CDP/UDP => dATP/dGTP/dCTP/dUTP (M00053)
Pyrimidine deoxyribonucleotide biosynthesis, UDP => dTTP (M00938)
